EMBL GEMs Marinobacterium georgiense DSM 11526: Membrane bioenergetics
Organism: Marinobacterium georgiense DSM 11526
3 reactions and 2 genes.
The model file names no subsystems; reactions are grouped by the subsystem or pathway that their identifiers have in BiGG, VMH, KEGG or MetaCyc, so a group may be only a fragment of its pathway.

1. FMN reductase  NADPH dependent
   FMN + H+ + Nicotinamide adenine dinucleotide phosphate - reduced → Nicotinamide adenine dinucleotide phosphate + Flavin mononucleotide reduced  (cytosol)
   Genes: WP_091821554.1

2. NADH dehydrogenase  Menaquinone 7  no proton
   H+ + Nicotinamide adenine dinucleotide - reduced + Menaquinone 7 → Nicotinamide adenine dinucleotide + Menaquinol 7  (cytosol)
   Genes: WP_091828119.1

3. Nitrate reductase
   2 H+ [cytosol] + Nitrate [cytosol] + Menaquinol 7 [cytosol] → H2O [cytosol] + Nitrite [cytosol] + 2 H+ [extracellular space] + Menaquinone 7 [cytosol]